Organism: Oryza sativa Japonica Group

Ligands in cell-cell communication lists:
Os01g0726100: listed by PlantPhoneDB; from orthologs
Os03g0788600: listed by PlantPhoneDB; from orthologs
Os03g0788700: listed by PlantPhoneDB; from orthologs
Os05g0531200: listed by PlantPhoneDB; from orthologs
Os06g0104300: listed by PlantPhoneDB; from orthologs
Os07g0160600: listed by PlantPhoneDB; from orthologs
Os07g0599500: listed by PlantPhoneDB; from orthologs
Os07g0599600: listed by PlantPhoneDB; from orthologs
Q852N8: listed by PlantPhoneDB; from orthologs

Receptor: Os09g0482780